Exchange and demand reactions in Ancylobacter rudongensis CGMCC 1 1761
Subsystem of EMBL GEMs Ancylobacter rudongensis CGMCC 1 1761, a genome-scale metabolic model of Ancylobacter rudongensis CGMCC 1 1761. It holds 144 reactions.

Boundary reactions, extracellular space, both ways: D-Glucose; H2O; H+; 2 Hydroxymethyl phenol; L-Leucine; L-alanine-D-glutamate-meso-2,6-diaminoheptanedioate; 4-Hydroxybenzoate; L-Alanine; Chloride; 5-Methylthio-D-ribose; Dextrin; L-Arabinose; Acetaldehyde; Acetate; Choline; Phosphate; Ammonium; Acetamide; Agmatine; 2-Oxoglutarate; D-Alanyl-D-alanine; D-Alanine; L-Glutamine; Glycine; L-Serine; Maltose; D Arabinose; Fe3+; Arbutin; L-Lysine; Ornithine; L-Aspartate; Arsenite; Arsenate; Potassium; L-Proline; Cellobiose; Methanol; Alpha Methyl D glucoside; Beta Methylglucoside; R R 2 3 Butanediol; Butanesulfonate; Butyrate (n-C4:0); Benzoate; Calcium; Choline sulfate; Citrate; Magnesium; Mn2+; Co2+; Zinc; Succinate; Formate; Oxalate; CO2; Cu2+; Cu+; O2; L-Glutamate; Diacetyl; D-Lactate; Deoxyribose; Ethanesulfonate; Ethanol; H2; Fe2+; Enterochelin; Fe-enterobactin; Formamide; D-Fructose; Sn-Glycero-3-phosphoethanolamine; D-Galactose; Beta D-Galactose; D-Galactonate; Reduced glutathione; D-Gluconate; D-Glucuronate; Glycine betaine; Glycerol; Guanine; Hydrogen sulfide; Hexanesulfonate; L-Histidine; 4-Hydroxyphenylacetate; Hydroquinone; Hypoxanthine; Taurine; Isobutyrate; L-Isoleucine; Isethionic acid; KDO(2)-lipid IV(A); Lactose; D-Malate; Maltoheptaose; Two linked disacharide pentapeptide murein units (uncrosslinked, middle of chain); Two disacharide linked murein units, pentapeptide crosslinked tetrapeptide (A2pm->D-ala) (middle of chain); Three disacharide linked murein units (pentapeptide crosslinked tetrapeptide (A2pm->D-ala) tetrapeptide corsslinked tetrapeptide (A2pm->D-ala)) (middle of chain); Two disacharide linked murein units, tetrapeptide corsslinked tetrapeptide (A2pm->D-ala) (middle of chain); Three disacharide linked murein units (tetrapeptide crosslinked tetrapeptide (A2pm->D-ala) & tetrapeptide corsslinked tetrapeptide (A2pm->D-ala)) (middle of chain); Two linked disacharide pentapeptide and tetrapeptide murein units (uncrosslinked, middle of chain); Two linked disacharide tetrapeptide murein units (uncrosslinked, middle of chain); Two linked disacharide tetrapeptide and tripeptide murein units (uncrosslinked, middle of chain); Two linked disacharide pentapeptide and tripeptide murein units (uncrosslinked, middle of chain); Melibiose; L-Methionine; Molybdate; Methanesulfonate; Nitrite; Nitrate; Nitric oxide; Undecaprenyl diphosphate galactose-rhamnose-mannose-abequose-acetyl; Phthiocerol dimycocerosate A (Mtb); Propionate (n-C3:0); Phenylpropanoate; L-Prolinylglycine; Putrescine; Pyruvate; Sulfate; Urate; L-Valine; Ribitol; Spermidine; Urea; D-Ribose; Salmochelin-S4-Fe-III; Salmochelin-S4; Salicin; D-Sorbitol; Shikimate; Sulfite; Sulfur; Sulfoacetate; L-tartrate; Toluene; Trehalose; Thiosulfate; Xanthine; D-Xylose.
Boundary reactions, cytosol, leaves the system: 4-Hydroxy-benzyl alcohol; 5'-deoxyribose; Bis-molybdopterin guanine dinucleotide; Heme O; Lipoate (protein bound); Siroheme.